A KEGG organism pathway
Organism: Halomicrobium mukohataei (Prokaryotes > Archaea > Methanobacteriota > Halomicrobium)
Genes are placed on KEGG's reference pathway by orthology. The organism may not use every step.

## Genes
- Hmuk_1059: phosphoesterase RecJ domain protein [K07462; EC 3.1.-.-]
- Hmuk_0753: hypothetical protein [K04067]
- Hmuk_0565: nucleic acid binding OB-fold tRNA/helicase-type [K07466]

This pathway is Homologous recombination - Halomicrobium mukohataei.
KEGG pathway hmu03440
Class: Genetic Information Processing > Replication and repair
